# Limonene and pinene degradation - Serratia plymuthica AS9
KEGG pathway srr00903
Organism: Serratia plymuthica AS9 (Prokaryotes > Bacteria > Enterobacteria > Serratia)
Projected from a reference pathway through KEGG orthologs, so not all of it need apply to this organism.
Class: Metabolism > Metabolism of terpenoids and polyketides

## Reactions
(3S,6R)-6-Isopropenyl-3-methyl-2-oxo-oxepanone => (5R)-6-Hydroxy-5-isopropenyl-2-methylhexanoate. (3S,6R)-6-Isopropenyl-3-methyl-2-oxo-oxepanone + H2O <=> (5R)-6-Hydroxy-5-isopropenyl-2-methylhexanoate (R06391, EC 3.1.1.83). Catalysed by epsilon-lactone hydrolase: SerAS9_1101.
(4R,7R)-4-Isopropenyl-7-methyl-2-oxo-oxepanone => (3R)-6-Hydroxy-3-isopropenyl-heptanoate. (4R,7R)-4-Isopropenyl-7-methyl-2-oxo-oxepanone + H2O <=> (3R)-6-Hydroxy-3-isopropenyl-heptanoate (R06390, EC 3.1.1.83). Catalysed by epsilon-lactone hydrolase: SerAS9_1101.
(3S,6S)-6-Isopropenyl-3-methyl-2-oxo-oxepanone => (5S)-6-Hydroxy-5-isopropenyl-2-methylhexanoate. (3S,6S)-6-Isopropenyl-3-methyl-2-oxo-oxepanone + H2O <=> (5S)-6-Hydroxy-5-isopropenyl-2-methylhexanoate (R06393, EC 3.1.1.83). Catalysed by epsilon-lactone hydrolase: SerAS9_1101.
(4S,7R)-4-Isopropenyl-7-methyl-2-oxo-oxepanone => (3S)-6-Hydroxy-3-isopropenyl-heptanoate. (4S,7R)-4-Isopropenyl-7-methyl-2-oxo-oxepanone + H2O <=> (3S)-6-Hydroxy-3-isopropenyl-heptanoate (R06392, EC 3.1.1.83). Catalysed by epsilon-lactone hydrolase: SerAS9_1101.
